# Cytoskeleton organisation > actin and tubulin folding > post-CCT Tubulin folding pathway > TFC tubulin folding cofactors > cofactor (TFC-E)

Organism: Spirodela polyrhiza
Source: MapMan bin assignment (MapMan store resource 545)

Genes assigned to this bin (1):
- spipo4g0077200

Identifier: 20.3.3.1.5
Parent bin: Cytoskeleton organisation > actin and tubulin folding > post-CCT Tubulin folding pathway > TFC tubulin folding cofactors
